Pathway: Starch and sucrose metabolism - Streptomyces xiamenensis
KEGG pathway sxi00500
Organism: Streptomyces xiamenensis (Prokaryotes > Bacteria > Actinomycetota > Streptomyces)
Projected from a reference pathway through KEGG orthologs, so not all of it need apply to this organism.
Class: Metabolism > Carbohydrate metabolism

[Trehalose biosynthesis, D-glucose-1P => trehalose (module M00565, partly present)]
1) D-Glucose 1-phosphate => ADP-glucose. Reaction R00948. No gene is listed for this step.
2) ADP-glucose => Amylose. Reaction R02421. No gene is listed for this step.
3) Amylose <=> Starch (R02110, EC 2.4.1.18). Catalysed by 1,4-alpha-glucan branching enzyme: SXIM_42530.
4) Starch => Maltodextrin. Starch + n H2O <=> (n+1) Maltodextrin (R11261, EC 3.2.1.68). Catalysed by isoamylase: SXIM_42700.
5) Maltodextrin <=> 1-alpha-D-[(1->4)-alpha-D-Glucosyl](n-1)-alpha-D-glucopyranoside (R01824, EC 5.4.99.15). Catalysed by (1->4)-alpha-D-glucan 1-alpha-D-glucosylmutase: SXIM_46690.
6) 1-alpha-D-[(1->4)-alpha-D-Glucosyl](n-1)-alpha-D-glucopyranoside => alpha,alpha-Trehalose. 1-alpha-D-[(1->4)-alpha-D-Glucosyl](n-1)-alpha-D-glucopyranoside + H2O <=> alpha,alpha-Trehalose + Maltodextrin (R11256, EC 3.2.1.141). Catalysed by maltooligosyltrehalose trehalohydrolase: SXIM_46660.

[Further reactions]
- D-Glucose 1-phosphate => UDP-glucose. UTP + D-Glucose 1-phosphate <=> Diphosphate + UDP-glucose (R00289, EC 2.7.7.9). Catalysed by UTP--glucose-1-phosphate uridylyltransferase: SXIM_20040.
- Starch => D-Glucose 1-phosphate. Starch + Orthophosphate <=> Amylose + D-Glucose 1-phosphate (R02111, EC 2.4.1.1). Catalysed by glycogen phosphorylase: SXIM_42620.
- D-Glucose => D-Glucose 6-phosphate. ATP + D-Glucose <=> ADP + D-Glucose 6-phosphate (R00299, EC 2.7.1.2). Catalysed by glucokinase: SXIM_47290, SXIM_51760, SXIM_10660, SXIM_31610.
- D-Glucose 6-phosphate <=> D-Fructose 6-phosphate (R00771, EC 5.3.1.9). Catalysed by glucose-6-phosphate isomerase: SXIM_08940.
- UDP-glucose + D-Glucose 6-phosphate => alpha,alpha'-Trehalose 6-phosphate. UDP-glucose + alpha-D-Glucose 6-phosphate <=> UDP + alpha,alpha'-Trehalose 6-phosphate (R02737, EC 2.4.1.15). Catalysed by trehalose 6-phosphate synthase: SXIM_31670.
- alpha,alpha'-Trehalose 6-phosphate => alpha,alpha-Trehalose. alpha,alpha'-Trehalose 6-phosphate + H2O <=> alpha,alpha-Trehalose + Orthophosphate (R02778, EC 3.1.3.12). Catalysed by trehalose 6-phosphate phosphatase: SXIM_31650.
- alpha,alpha-Trehalose => alpha,alpha'-Trehalose 6-phosphate. alpha,alpha-Trehalose + Protein N(pi)-phospho-L-histidine <=> alpha,alpha'-Trehalose 6-phosphate + Protein histidine (R02780, EC 2.7.1.201). Catalysed by sugar PTS system EIIA component: SXIM_03010.
- alpha-Maltose 1-phosphate => Amylose. alpha-Maltose 1-phosphate + Amylose(n) <=> Orthophosphate + Amylose(n+2) (R09994, EC 2.4.99.16). Catalysed by starch synthase (maltosyl-transferring): SXIM_42560.
- Cellulose => Cellobiose. Cellulose + H2O <=> Cellulose + Cellobiose (R02886, EC 3.2.1.91). Catalysed by cellulose 1,4-beta-cellobiosidase: SXIM_39610, SXIM_39640.
- Cellobiose => D-Glucose. Cellobiose + H2O <=> 2 D-Glucose (R00306, EC 3.2.1.21). Catalysed by beta-glucosidase: SXIM_41670, SXIM_44470; beta-glucosidase: SXIM_50760, SXIM_39530.
- 6-Phospho-beta-D-glucosyl-(1,4)-D-glucose => D-Glucose 6-phosphate + D-Glucose. 6-Phospho-beta-D-glucosyl-(1,4)-D-glucose + H2O <=> D-Glucose + D-Glucose 6-phosphate (R00839, EC 3.2.1.86). Catalysed by 6-phospho-beta-glucosidase: SXIM_14880.
- Cellulose => Cellodextrin. Cellulose + H2O <=> Cellulose + Cellodextrin (R11307, EC 3.2.1.4). Catalysed by endoglucanase: SXIM_05740, SXIM_41680, SXIM_16110, SXIM_47450, SXIM_43350, SXIM_49970.
- Cellodextrin => Cellobiose + D-Glucose. Cellodextrin + (n-2) H2O <=> (n-2) D-Glucose + Cellobiose (R02887, EC 3.2.1.21). Catalysed by beta-glucosidase: SXIM_41670, SXIM_44470; beta-glucosidase: SXIM_50760, SXIM_39530.
- Cellodextrin <=> Cellobiose (R11308, EC 3.2.1.4, 3.2.1.91). Catalysed by endoglucanase: SXIM_05740, SXIM_41680, SXIM_16110, SXIM_47450, SXIM_43350, SXIM_49970; cellulose 1,4-beta-cellobiosidase: SXIM_39610, SXIM_39640.
- Starch <=> Dextrin + Maltose (R02112, EC 3.2.1.1). Catalysed by alpha-amylase: SXIM_11390; maltose alpha-D-glucosyltransferase / alpha-amylase: SXIM_42550.
- Maltose => D-Glucose. Maltose + H2O <=> 2 D-Glucose (R00028, EC 3.2.1.20). Catalysed by alpha-glucosidase: SXIM_06560, SXIM_11410, SXIM_11670.
- Maltose <=> alpha,alpha-Trehalose (R01557, EC 5.4.99.16). Catalysed by maltose alpha-D-glucosyltransferase / alpha-amylase: SXIM_42550.
- Maltose => Maltose 6'-phosphate. Protein N(pi)-phospho-L-histidine + Maltose <=> Protein histidine + Maltose 6'-phosphate (R04111, EC 2.7.1.208). Catalysed by sugar PTS system EIIA component: SXIM_03010.
- Maltose => alpha-Maltose 1-phosphate. ATP + Maltose <=> ADP + alpha-Maltose 1-phosphate (R09945, EC 2.7.1.175). Catalysed by maltokinase: SXIM_42540.
- Maltodextrin => Maltose. Maltodextrin + H2O <=> Maltose (R11262, EC 3.2.1.1). Catalysed by alpha-amylase: SXIM_11390; maltose alpha-D-glucosyltransferase / alpha-amylase: SXIM_42550.
- Sucrose => D-Glucose + D-Fructose. Sucrose + H2O <=> D-Fructose + D-Glucose (R00801, EC 3.2.1.20). Catalysed by alpha-glucosidase: SXIM_06560, SXIM_11410, SXIM_11670.
- D-Fructose => D-Fructose 6-phosphate. ATP + D-Fructose <=> ADP + D-Fructose 6-phosphate (R00760, EC 2.7.1.4). Catalysed by fructokinase: SXIM_50080.
- Sucrose => Levan + D-Glucose. D-Glucose + Levan <=> Sucrose + Levan (R05140, EC 2.4.1.10). Catalysed by levansucrase: SXIM_02300.
- beta-D-Glucoside => D-Glucose. beta-D-Glucoside + H2O <=> D-Glucose + ROH (R03527, EC 3.2.1.21). Catalysed by beta-glucosidase: SXIM_41670, SXIM_44470; beta-glucosidase: SXIM_50760, SXIM_39530.
